Organism: Panicum hallii
Source: MapMan bin assignment (PLAZA 5.0)

Cytoplasm-localized complex (10):
Pahal.5G106800, Pahal.4G110500, Pahal.5G268700, Pahal.3G154400, Pahal.1G093400, Pahal.3G199000, Pahal.9G375100, Pahal.1G120300, Pahal.9G499100, Pahal.3G078900

Recruitment factor (3):
Pahal.1G160500, Pahal.2G005800, Pahal.2G007900

Regulatory phosphatase positive regulator (1):
Pahal.9G524100

Plasma membrane-localized (1):
Pahal.7G278100

MapMan bin: Phytohormone action > abscisic acid > perception and signalling > receptor activities
Identifier: 11.1.2.1
Parent bin: Phytohormone action > abscisic acid > perception and signalling
Child terms with annotated genes: Phytohormone action > abscisic acid > perception and signalling > receptor activities > cytoplasm-localized receptor complex (10); Phytohormone action > abscisic acid > perception and signalling > receptor activities > recruitment factor (CAR) (3); Phytohormone action > abscisic acid > perception and signalling > receptor activities > regulatory phosphatase positive regulator (EAR1) (1); Phytohormone action > abscisic acid > perception and signalling > receptor activities > plasma membrane-localized receptor (GTG) (1)
